L-arginine biosynthesis in Luteimonas terrae

Class: Amino-acid biosynthesis. Proteins placed by automatic annotation (unreviewed entries).

Sub-pathway: N(2)-acetyl-L-ornithine from L-glutamate
Step 2 of 4: acetylglutamate kinase (EC 2.7.2.8). Genes: E2F49_02205 (A0A4R5UCB8)
  N-acetyl-L-glutamate + ATP = N-acetyl-L-glutamyl 5-phosphate + ADP [RHEA:14629]
Step 3 of 4: N-acetyl-gamma-glutamyl-phosphate reductase (EC 1.2.1.38). Genes: argC (E2F49_02210, A0A4R5UCX3)
  N-acetyl-L-glutamate 5-semialdehyde + phosphate + NADP(+) = N-acetyl-L-glutamyl 5-phosphate + NADPH + H(+) [RHEA:21588]
Step 4 of 4: acetylornithine transaminase (EC 2.6.1.11). Genes: argD (E2F49_15275, A0A4V3AN16)
  N(2)-acetyl-L-ornithine + 2-oxoglutarate = N-acetyl-L-glutamate 5-semialdehyde + L-glutamate [RHEA:18049]

Sub-pathway: carbamoyl phosphate from bicarbonate
Step 1 of 1: carbamoyl-phosphate synthase (glutamine-hydrolyzing) (EC 6.3.5.5). Genes: carA (E2F49_03420, A0A4R5UCV1)
  hydrogencarbonate + L-glutamine + 2 ATP + H2O = carbamoyl phosphate + L-glutamate + 2 ADP + phosphate + 2 H(+) [RHEA:18633]
  L-glutamine + H2O = L-glutamate + NH4(+) [RHEA:15889]
Step 1 of 1: carbamoyl-phosphate synthase (glutamine-hydrolyzing) (EC 6.3.5.5); carbamoyl-phosphate synthase (ammonia) (EC 6.3.4.16). Genes: carB (E2F49_03425, A0A4R5UCU4)
  hydrogencarbonate + L-glutamine + 2 ATP + H2O = carbamoyl phosphate + L-glutamate + 2 ADP + phosphate + 2 H(+) [RHEA:18633]
  hydrogencarbonate + NH4(+) + 2 ATP = carbamoyl phosphate + 2 ADP + phosphate + 2 H(+) [RHEA:18029]

Sub-pathway: L-arginine from L-ornithine and carbamoyl phosphate
Step 3 of 3: argininosuccinate lyase (EC 4.3.2.1). Genes: argH (E2F49_02215, A0A4R5UCQ7)
  2-(N(omega)-L-arginino)succinate = fumarate + L-arginine [RHEA:24020]

Not placed at a step:
Member: N-acetylornithine carbamoyltransferase (EC 2.1.3.9). Genes: argF' (E2F49_02190, A0A4R5UCR9)
  N(2)-acetyl-L-ornithine + carbamoyl phosphate = N(2)-acetyl-L-citrulline + phosphate + H(+) [RHEA:18609]
Member. Genes: argE' (E2F49_02200, A0A4R5UCB6)
  N(2)-acetyl-L-citrulline + H2O = L-citrulline + acetate [RHEA:61092]
Other members. Genes: E2F49_02195 (A0A4R5UCA0)
